MapMan bin: Cell wall organisation > sporopollenin > exine wall formation > primexine deposition factor (NPU)
Species: Miscanthus sinensis
Database: MapMan bin assignment (PLAZA 5.0)
Identifier: 21.8.3.3
Parent bin: Cell wall organisation > sporopollenin > exine wall formation

Genes assigned to this bin (2):
- Misin16G072100
- Misin17G078000
